# Zpz_sc00053.1.g00180.1.am.mkhc targets

Organism: Zoysia pacifica
Source: PlantRegMap
Method: promoter motif matches that lie in conserved elements or pass the FunTFBS conservation filter

Targets with a functional binding site (FunTFBS) (36):
Zpz_sc02190.1.g00030.1.am.mk, Zpz_sc02190.1.g00020.1.am.mk, Zpz_sc00090.1.g00540.1.am.mk, Zpz_sc00926.1.g00160.1.sm.mkhc, Zpz_sc00041.1.g00380.1.am.mkhc, Zpz_sc02102.1.g00070.1.sm.mkhc, Zpz_sc00050.1.g00440.1.sm.mkhc, Zpz_sc00699.1.g00020.1.am.mk, Zpz_sc02772.1.g00020.1.sm.mkhc, Zpz_sc02647.1.g00110.1.sm.mkhc, Zpz_sc00016.1.g00550.1.am.mk, Zpz_sc02648.1.g00030.1.am.mkhc, Zpz_sc02133.1.g00060.1.am.mk, Zpz_sc02580.1.g00080.1.sm.mkhc, Zpz_sc01956.1.g00030.1.am.mk, Zpz_sc00423.1.g00250.1.am.mk, Zpz_sc01357.1.g00060.1.am.mk, Zpz_sc00275.1.g00380.1.am.mkhc, Zpz_sc01577.1.g00060.1.am.mk, Zpz_sc00074.1.g00680.1.am.mk, Zpz_sc00069.1.g00300.1.sm.mkhc, Zpz_sc02277.1.g00100.1.am.mk, Zpz_sc02102.1.g00060.1.sm.mkhc, Zpz_sc00855.1.g00120.1.am.mk, Zpz_sc04208.1.g00010.1.am.mk,
Zpz_sc02277.1.g00090.1.am.mk, Zpz_sc01093.1.g00220.1.am.mk, Zpz_sc03723.1.g00050.1.am.mk, Zpz_sc00699.1.g00010.1.am.mk, Zpz_sc02647.1.g00120.1.sm.mk, Zpz_sc04709.1.g00020.1.am.mk, Zpz_sc01600.1.g00040.1.am.mk, Zpz_sc00579.1.g00380.1.am.mk, Zpz_sc01280.1.g00100.1.sm.mkhc, Zpz_sc00425.1.g00350.1.am.mk, Zpz_sc02620.1.g00040.1.am.mk

Targets with a motif in a conserved element (82):
Zpz_sc00079.1.g00160.1.sm.mkhc, Zpz_sc03016.1.g00030.1.sm.mkhc, Zpz_sc00148.1.g00620.1.sm.mkhc, Zpz_sc00647.1.g00190.1.am.mk, Zpz_sc01003.1.g00010.1.sm.mk, Zpz_sc00036.1.g01090.1.sm.mkhc, Zpz_sc00003.1.g01540.1.sm.mkhc, Zpz_sc00036.1.g01050.1.am.mk, Zpz_sc00194.1.g00390.1.sm.mk, Zpz_sc01502.1.g00070.1.am.mk, Zpz_sc00032.1.g00120.1.am.mk, Zpz_sc02416.1.g00030.1.es.mkhc, Zpz_sc03286.1.g00060.1.am.mk, Zpz_sc03056.1.g00100.1.sm.mkhc, Zpz_sc00702.1.g00140.1.am.mk, Zpz_sc00595.1.g00150.1.sm.mkhc, Zpz_sc00366.1.g00180.1.am.mkhc, Zpz_sc00172.1.g00360.1.am.mkhc, Zpz_sc03085.1.g00060.1.sm.mk, Zpz_sc00815.1.g00050.1.am.mk, Zpz_sc00187.1.g00640.1.sm.mkhc, Zpz_sc00201.1.g00120.1.sm.mk, Zpz_sc00103.1.g00150.1.sm.mk, Zpz_sc00291.1.g00320.1.sm.mkhc, Zpz_sc03328.1.g00050.1.sm.mk,
Zpz_sc01779.1.g00150.1.sm.mkhc, Zpz_sc03833.1.g00020.1.am.mkhc, Zpz_sc00266.1.g00240.1.sm.mkhc, Zpz_sc03530.1.g00030.1.sm.mk, Zpz_sc03721.1.g00010.1.am.mk, Zpz_sc00027.1.g00720.1.sm.mkhc, Zpz_sc00013.1.g00230.1.am.mkhc, Zpz_sc00376.1.g00080.1.am.mk, Zpz_sc00240.1.g00080.1.sm.mk, Zpz_sc00029.1.g00800.1.am.mk, Zpz_sc00347.1.g00100.1.sm.mk, Zpz_sc00200.1.g00290.1.sm.mk, Zpz_sc02272.1.g00050.1.am.mkhc, Zpz_sc00240.1.g00090.1.sm.mkhc, Zpz_sc00947.1.g00160.1.sm.mkhc, Zpz_sc00777.1.g00110.1.sm.mkhc, Zpz_sc00889.1.g00030.1.sm.mk, Zpz_sc00233.1.g00010.1.am.mkhc, Zpz_sc00853.1.g00210.1.es.mkhc, Zpz_sc00535.1.g00180.1.sm.mkhc, Zpz_sc03096.1.g00030.1.am.mk, Zpz_sc01482.1.g00170.1.sm.mk, Zpz_sc00857.1.g00220.1.sm.mkhc, Zpz_sc00548.1.g00030.1.sm.mkhc, Zpz_sc00878.1.g00090.1.am.mk,
Zpz_sc00273.1.g00200.1.am.mk, Zpz_sc00382.1.g00030.1.sm.mkhc, Zpz_sc00172.1.g00070.1.am.mkhc, Zpz_sc01112.1.g00040.1.am.mk, Zpz_sc00011.1.g00070.1.sm.mkhc, Zpz_sc00235.1.g00540.1.am.mkhc, Zpz_sc00032.1.g00690.1.am.mk, Zpz_sc01140.1.g00150.1.am.mk, Zpz_sc00986.1.g00020.1.am.mk, Zpz_sc01392.1.g00030.1.sm.mkhc, Zpz_sc01517.1.g00050.1.sm.mk, Zpz_sc01445.1.g00070.1.am.mkhc, Zpz_sc00003.1.g01330.1.am.mk, Zpz_sc00003.1.g01340.1.am.mkhc, Zpz_sc00529.1.g00240.1.am.mk, Zpz_sc00368.1.g00380.1.sm.mkhc, Zpz_sc00445.1.g00360.1.am.mk, Zpz_sc04271.1.g00060.1.am.mk, Zpz_sc00022.1.g00810.1.sm.mkhc, Zpz_sc01157.1.g00020.1.am.mk, Zpz_sc00701.1.g00060.1.am.mkhc, Zpz_sc01463.1.g00130.1.sm.mkhc, Zpz_sc00237.1.g00620.1.am.mk, Zpz_sc03303.1.g00040.1.am.mk, Zpz_sc03333.1.g00030.1.am.mk,
Zpz_sc00377.1.g00300.1.sm.mkhc, Zpz_sc01031.1.g00060.1.sm.mk, Zpz_sc03287.1.g00030.1.sm.mk, Zpz_sc00020.1.g01240.1.sm.mkhc, Zpz_sc01474.1.g00030.1.am.mk, Zpz_sc00302.1.g00040.1.am.mk, Zpz_sc01581.1.g00220.1.am.mkhc
